A KEGG organism pathway
Organism: Bacillus cytotoxicus (Prokaryotes > Bacteria > Bacilli > Bacillus)
The steps and any description are KEGG's general ones. This genome's genes are matched to them by orthology.

[Reaction sequence 1]
Step 1: UDP => dUDP. dUDP + Thioredoxin disulfide + H2O <=> Thioredoxin + UDP (R02018, EC 1.17.4.1). Catalysed by ribonucleoside-diphosphate reductase alpha chain: Bcer98_1074, Bcer98_1075; ribonucleoside-diphosphate reductase beta chain: Bcer98_1076.
Step 2: dUDP <=> dUTP. ATP + dUDP <=> ADP + dUTP (R02331, EC 2.7.4.6). Catalysed by nucleoside-diphosphate kinase: Bcer98_1238.
Step 3: dUTP => dUMP. dUTP + H2O <=> dUMP + Diphosphate (R02100, EC 3.6.1.23). Catalysed by dUTP diphosphatase: Bcer98_2612.
Step 4: dUMP => dTMP. dUMP + 5,10-Methylenetetrahydrofolate <=> Dihydrofolate + dTMP (R02101, EC 2.1.1.45). Catalysed by thymidylate synthase: Bcer98_1639.
Step 5: dTMP => dTDP. ATP + dTMP <=> ADP + dTDP (R02094, EC 2.7.4.9). Catalysed by dTMP kinase: Bcer98_0025.
Step 6: dTDP <=> dTTP. ATP + dTDP <=> ADP + dTTP (R02093, EC 2.7.4.6). Catalysed by nucleoside-diphosphate kinase: Bcer98_1238.

[Reaction sequence 2]
Step 1: UMP <=> UDP. ATP + UMP <=> ADP + UDP (R00158, EC 2.7.4.22). Catalysed by uridylate kinase: Bcer98_2477.
Step 2: UDP <=> UTP. ATP + UDP <=> ADP + UTP (R00156, EC 2.7.4.6). Catalysed by nucleoside-diphosphate kinase: Bcer98_1238.
Step 3: UTP => CTP. ATP + UTP + Ammonia <=> ADP + Orthophosphate + CTP (R00571, EC 6.3.4.2). Catalysed by CTP synthase: Bcer98_3859. Alternatively: ATP + UTP + L-Glutamine + H2O <=> ADP + Orthophosphate + CTP + L-Glutamate (R00573, EC 6.3.4.2). Catalysed by CTP synthase: Bcer98_3859.
Step 4: CTP <=> CDP. ATP + CDP <=> ADP + CTP (R00570, EC 2.7.4.6). Catalysed by nucleoside-diphosphate kinase: Bcer98_1238.

[Reaction sequence 3]
Step 1: ADP => dADP. dADP + Thioredoxin disulfide + H2O <=> Thioredoxin + ADP (R02017, EC 1.17.4.1). Catalysed by ribonucleoside-diphosphate reductase alpha chain: Bcer98_1074, Bcer98_1075; ribonucleoside-diphosphate reductase beta chain: Bcer98_1076.
Step 2: dADP => dATP. ATP + dADP <=> ADP + dATP (R01137, EC 2.7.4.6). Catalysed by nucleoside-diphosphate kinase: Bcer98_1238.
Step 3: New starting compound: GDP => dGDP. dGDP + Thioredoxin disulfide + H2O <=> GDP + Thioredoxin (R02019, EC 1.17.4.1). Catalysed by ribonucleoside-diphosphate reductase alpha chain: Bcer98_1074, Bcer98_1075; ribonucleoside-diphosphate reductase beta chain: Bcer98_1076.
Step 4: dGDP => dGTP. ATP + dGDP <=> ADP + dGTP (R01857, EC 2.7.4.6). Catalysed by nucleoside-diphosphate kinase: Bcer98_1238.
Step 5: New starting compound: CDP => dCDP. dCDP + Thioredoxin disulfide + H2O <=> Thioredoxin + CDP (R02024, EC 1.17.4.1). Catalysed by ribonucleoside-diphosphate reductase alpha chain: Bcer98_1074, Bcer98_1075; ribonucleoside-diphosphate reductase beta chain: Bcer98_1076.
Step 6: dCDP <=> dCTP. ATP + dCDP <=> ADP + dCTP (R02326, EC 2.7.4.6). Catalysed by nucleoside-diphosphate kinase: Bcer98_1238.
Step 7: New starting compound: UDP => dUDP. Reaction R02018 (Bcer98_1074, Bcer98_1075, Bcer98_1076), as in step 1 of reaction sequence 1.
Step 8: dUDP <=> dUTP. Reaction R02331 (Bcer98_1238), as in step 2 of reaction sequence 1.

[Reaction sequence 4]
Step 1: L-Glutamine => Carbamoyl phosphate. 2 ATP + L-Glutamine + HCO3- + H2O <=> 2 ADP + Orthophosphate + L-Glutamate + Carbamoyl phosphate (R00575, EC 6.3.5.5). Catalysed by carbamoyl-phosphate synthase large subunit: Bcer98_2535; carbamoyl-phosphate synthase small subunit: Bcer98_2536.
Step 2: Carbamoyl phosphate => N-Carbamoyl-L-aspartate. Carbamoyl phosphate + L-Aspartate <=> Orthophosphate + N-Carbamoyl-L-aspartate (R01397, EC 2.1.3.2). Catalysed by aspartate carbamoyltransferase catalytic subunit: Bcer98_2538.
Step 3: N-Carbamoyl-L-aspartate <=> (S)-Dihydroorotate. (S)-Dihydroorotate + H2O <=> N-Carbamoyl-L-aspartate (R01993, EC 3.5.2.3). Catalysed by dihydroorotase: Bcer98_2537.
Step 4: (S)-Dihydroorotate <=> Orotate. (S)-Dihydroorotate + NAD+ <=> Orotate + H+ + NADH (R01869, EC 1.3.1.14). Catalysed by dihydroorotate dehydrogenase electron transfer subunit: Bcer98_2534; dihydroorotate dehydrogenase (NAD+) catalytic subunit: Bcer98_2533.
Step 5: Orotate + 5-Phospho-alpha-D-ribose 1-diphosphate <=> Orotidine 5'-phosphate. Orotidine 5'-phosphate + Diphosphate <=> Orotate + 5-Phospho-alpha-D-ribose 1-diphosphate (R01870, EC 2.4.2.10). Catalysed by orotate phosphoribosyltransferase: Bcer98_2531.
Step 6: Orotidine 5'-phosphate => UMP. Orotidine 5'-phosphate <=> UMP + CO2 (R00965, EC 4.1.1.23). Catalysed by orotidine-5'-phosphate decarboxylase: Bcer98_2532.

[Further reactions]
Uracil => UMP. UMP + Diphosphate <=> Uracil + 5-Phospho-alpha-D-ribose 1-diphosphate (R00966, EC 2.4.2.9). Catalysed by uracil phosphoribosyltransferase: Bcer98_3834; pyrimidine operon attenuation protein / uracil phosphoribosyltransferase: Bcer98_2540.
UMP => Uridine. UMP + H2O <=> Uridine + Orthophosphate (R00963, EC 3.1.3.5). Catalysed by 5'-nucleotidase: Bcer98_1162, Bcer98_2799.
Uridine => UMP. ATP + Uridine <=> ADP + UMP (R00964, EC 2.7.1.48). Catalysed by uridine kinase: Bcer98_1933, Bcer98_3093.
Uridine => UMP. UTP + Uridine <=> UDP + UMP (R00967). Catalysed by uridine kinase: Bcer98_1933, Bcer98_3093.
Uridine => UMP. GTP + Uridine <=> GDP + UMP (R00968, EC 2.7.1.48). Catalysed by uridine kinase: Bcer98_1933, Bcer98_3093.
Uridine => UMP. ITP + Uridine <=> IDP + UMP (R00970). Catalysed by uridine kinase: Bcer98_1933, Bcer98_3093.
Uridine <=> Uracil. Uridine + Orthophosphate <=> Uracil + alpha-D-Ribose 1-phosphate (R01876, EC 2.4.2.2). Catalysed by pyrimidine-nucleoside phosphorylase: Bcer98_2784.
Uridine => UMP. dGTP + Uridine <=> dGDP + UMP (R01880). Catalysed by uridine kinase: Bcer98_1933, Bcer98_3093.
Uridine => UMP. dTTP + Uridine <=> dTDP + UMP (R02097). Catalysed by uridine kinase: Bcer98_1933, Bcer98_3093.
Uridine => UMP. dCTP + Uridine <=> dCDP + UMP (R02327). Catalysed by uridine kinase: Bcer98_1933, Bcer98_3093.
Uridine => UMP. dUTP + Uridine <=> dUDP + UMP (R02332). Catalysed by uridine kinase: Bcer98_1933, Bcer98_3093.
dUMP => dUDP. ATP + dUMP <=> ADP + dUDP (R02098, EC 2.7.4.9). Catalysed by dTMP kinase: Bcer98_0025.
dUMP => Deoxyuridine. dUMP + H2O <=> Deoxyuridine + Orthophosphate (R02102, EC 3.1.3.5). Catalysed by 5'-nucleotidase: Bcer98_1162, Bcer98_2799.
Deoxyuridine => dUMP. ATP + Deoxyuridine <=> ADP + dUMP (R02099, EC 2.7.1.21). Catalysed by thymidine kinase: Bcer98_3851.
Deoxyuridine <=> Uracil. Deoxyuridine + Orthophosphate <=> Uracil + 2-Deoxy-D-ribose 1-phosphate (R02484, EC 2.4.2.2). Catalysed by pyrimidine-nucleoside phosphorylase: Bcer98_2784.
dTMP => Thymidine. dTMP + H2O <=> Thymidine + Orthophosphate (R01569, EC 3.1.3.5). Catalysed by 5'-nucleotidase: Bcer98_1162, Bcer98_2799.
Thymidine => dTMP. ATP + Thymidine <=> ADP + dTMP (R01567, EC 2.7.1.21). Catalysed by thymidine kinase: Bcer98_3851.
Thymidine <=> Thymine + 2-Deoxy-D-ribose 1-phosphate. Thymidine + Orthophosphate <=> Thymine + 2-Deoxy-D-ribose 1-phosphate (R01570, EC 2.4.2.2). Catalysed by pyrimidine-nucleoside phosphorylase: Bcer98_2784.
dTTP => dTMP. dTTP + H2O <=> dTMP + Diphosphate (R11323, EC 3.6.1.-). Catalysed by nucleoside triphosphate pyrophosphatase: Bcer98_3171.
UTP => UMP. UTP + H2O <=> UMP + Diphosphate (R00662, EC 3.6.1.-). Catalysed by nucleoside triphosphate pyrophosphatase: Bcer98_3171.
UTP => dUTP. UTP + Formate <=> dUTP + CO2 + H2O (R11635, EC 1.1.98.6). Catalysed by ribonucleoside-triphosphate reductase (formate): Bcer98_2252.
CTP => CMP. CTP + H2O <=> CMP + Diphosphate (R00515, EC 3.6.1.-). Catalysed by nucleoside triphosphate pyrophosphatase: Bcer98_3171.
Cytosine <=> Cytidine. Cytidine + Orthophosphate <=> Cytosine + alpha-D-Ribose 1-phosphate (R02296, EC 2.4.2.2). Catalysed by pyrimidine-nucleoside phosphorylase: Bcer98_2784.
Cytidine => CMP. ATP + Cytidine <=> ADP + CMP (R00513, EC 2.7.1.48). Catalysed by uridine kinase: Bcer98_1933, Bcer98_3093.
CMP => Cytidine. CMP + H2O <=> Cytidine + Orthophosphate (R00511, EC 3.1.3.5). Catalysed by 5'-nucleotidase: Bcer98_1162, Bcer98_2799.
Cytidine => CMP. UTP + Cytidine <=> UDP + CMP (R00516). Catalysed by uridine kinase: Bcer98_1933, Bcer98_3093.
CMP <=> CDP. ATP + CMP <=> ADP + CDP (R00512, EC 2.7.4.25). Catalysed by CMP/dCMP kinase: Bcer98_1220.
dCMP => dUMP. dCMP + H2O <=> dUMP + Ammonia (R01663, EC 3.5.4.12). Catalysed by dCMP deaminase: Bcer98_3052.
dCMP => Deoxycytidine. dCMP + H2O <=> Deoxycytidine + Orthophosphate (R01664, EC 3.1.3.5). Catalysed by 5'-nucleotidase: Bcer98_1162, Bcer98_2799.
Deoxycytidine => dCMP. ATP + Deoxycytidine <=> ADP + dCMP (R01666, EC 2.7.1.74). Catalysed by deoxyadenosine/deoxycytidine kinase: Bcer98_0014.
dCMP <=> dCDP. ATP + dCMP <=> ADP + dCDP (R01665, EC 2.7.4.25). Catalysed by CMP/dCMP kinase: Bcer98_1220.
2'-Deoxy-5-hydroxymethylcytidine-5'-diphosphate => 2'-Deoxy-5-hydroxymethylcytidine-5'-triphosphate. 2'-Deoxy-5-hydroxymethylcytidine-5'-diphosphate + ATP <=> 2'-Deoxy-5-hydroxymethylcytidine-5'-triphosphate + ADP (R00139, EC 2.7.4.6). Catalysed by nucleoside-diphosphate kinase: Bcer98_1238.
Deoxycytidine => Deoxyuridine. Deoxycytidine + H2O <=> Deoxyuridine + Ammonia (R02485, EC 3.5.4.5). Catalysed by cytidine deaminase: Bcer98_1470.
Cytidine => CMP. GTP + Cytidine <=> GDP + CMP (R00517, EC 2.7.1.48). Catalysed by uridine kinase: Bcer98_1933, Bcer98_3093.
Cytidine => CMP. dATP + Cytidine <=> dADP + CMP (R01548). Catalysed by uridine kinase: Bcer98_1933, Bcer98_3093.
Cytidine => Uridine. Cytidine + H2O <=> Uridine + Ammonia (R01878, EC 3.5.4.5). Catalysed by cytidine deaminase: Bcer98_1470.
Cytidine => CMP. dGTP + Cytidine <=> dGDP + CMP (R02091). Catalysed by uridine kinase: Bcer98_1933, Bcer98_3093.
Cytidine => CMP. dCTP + Cytidine <=> dCDP + CMP (R02371). Catalysed by uridine kinase: Bcer98_1933, Bcer98_3093.
Cytidine => CMP. dUTP + Cytidine <=> dUDP + CMP (R02372). Catalysed by uridine kinase: Bcer98_1933, Bcer98_3093.
CTP => dCTP. CTP + Formate <=> dCTP + CO2 + H2O (R11636, EC 1.1.98.6). Catalysed by ribonucleoside-triphosphate reductase (formate): Bcer98_2252.
2',3'-Cyclic UMP => 3'-UMP. 2',3'-Cyclic UMP + H2O <=> 3'-UMP (R03538, EC 3.1.4.16). Catalysed by 2',3'-cyclic-nucleotide 2'-phosphodiesterase / 3'-nucleotidase: Bcer98_2341, Bcer98_2821; 2',3'-cyclic-nucleotide 2'-phosphodiesterase: Bcer98_2429.
3'-UMP => Uridine. 3'-UMP + H2O <=> Uridine + Orthophosphate (R01877, EC 3.1.3.6). Catalysed by 2',3'-cyclic-nucleotide 2'-phosphodiesterase / 3'-nucleotidase: Bcer98_2341, Bcer98_2821.
2',3'-Cyclic CMP => 3'-CMP. 2',3'-Cyclic CMP + H2O <=> 3'-CMP (R03929, EC 3.1.4.16). Catalysed by 2',3'-cyclic-nucleotide 2'-phosphodiesterase / 3'-nucleotidase: Bcer98_2341, Bcer98_2821; 2',3'-cyclic-nucleotide 2'-phosphodiesterase: Bcer98_2429.
3'-CMP => Cytidine. 3'-CMP + H2O <=> Cytidine + Orthophosphate (R02370, EC 3.1.3.6). Catalysed by 2',3'-cyclic-nucleotide 2'-phosphodiesterase / 3'-nucleotidase: Bcer98_2341, Bcer98_2821.

This pathway is Pyrimidine metabolism - Bacillus cytotoxicus.
KEGG pathway bcy00240
Class: Metabolism > Nucleotide metabolism

[Modules complete in this genome]
Pyrimidine ribonucleotide biosynthesis, UMP => UDP/UTP,CDP/CTP (M00052)
Deoxyribonucleotide biosynthesis, ADP/GDP/CDP/UDP => dATP/dGTP/dCTP/dUTP (M00053)
Pyrimidine deoxyribonucleotide biosynthesis, UDP => dTTP (M00938)
